DNA replication in Thioalkalivibrio paradoxus ARh 1

Class: Genetic information processing. Proteins placed by automatic annotation (unreviewed entries).

Member: ribonucleoside-diphosphate reductase (EC 1.17.4.1). Genes: THITH_04535 (W0DGZ7), THITH_04530 (W0DL96)
  a 2'-deoxyribonucleoside 5'-diphosphate + [thioredoxin]-disulfide + H2O = a ribonucleoside 5'-diphosphate + [thioredoxin]-dithiol [RHEA:23252]
